Organism: Homo sapiens
Evidence: text mining, prediction, high-throughput screens or automatic expansion of pathway diagrams; not curated as such by hand

Text-mined or predicted regulation:
- Transcription factors without a cited paper, each regulates transcription of [this gene product]: CEBPA, CTCF, EGR1, FOXA1, GATA3, HNF4A, MITF, STAT1, TFAP2C [PAZAR, DoRothEA confidence D]; GATA2, TAL1 [HOCOMOCO, PAZAR, DoRothEA confidence C]; HOXB7, LYL1, ZBTB33 [ReMap, DoRothEA confidence D]

Target: BAALC
Identifier: Q8WXS3
Protein name: Brain and acute leukemia cytoplasmic protein